Organism: Marinococcus luteus. Proteins placed by automatic annotation (unreviewed entries).

Member: tRNA (guanine(46)-N(7))-methyltransferase (EC 2.1.1.33). Genes: trmB (SAMN05421781_2935, A0A1H2XVI1)
  guanosine(46) in tRNA + S-adenosyl-L-methionine = N(7)-methylguanosine(46) in tRNA + S-adenosyl-L-homocysteine [RHEA:42708]

Pathway: N(7)-methylguanine-tRNA biosynthesis (trna modification) in Marinococcus luteus.
